Organism: Setaria italica
Source: MapMan bin assignment (PLAZA 5.0)

Type-I prenyltransferase heterodimer (3):
Seita.2G271900, Seita.5G103600, Seita.5G310300

Farnesyl-L-cysteine lyase (1):
Seita.3G001200

MapMan bin: Protein modification > lipidation > Cys-linked prenylation
Identifier: 18.3.2
Parent bin: Protein modification > lipidation
Child terms with annotated genes: Protein modification > lipidation > Cys-linked prenylation > type-I protein prenyltransferase heterodimer (3); Protein modification > lipidation > Cys-linked prenylation > farnesyl-L-cysteine lyase (FLCY) (1)
